Phosphatidylethanolamine biosynthesis in Venustampulla echinocandica

Class: Phospholipid metabolism. Proteins placed by automatic annotation (unreviewed entries).

Sub-pathway: phosphatidylethanolamine from CDP-diacylglycerol
Step 1 of 2: CDP-diacylglycerol--serine O-phosphatidyltransferase (EC 2.7.8.8). Genes: BP5553_08920 (A0A370TDF3)
  a CDP-1,2-diacyl-sn-glycerol + L-serine = a 1,2-diacyl-sn-glycero-3-phospho-L-serine + CMP + H(+) [RHEA:16913]
Step 2 of 2: phosphatidylserine decarboxylase (EC 4.1.1.65). Genes: PSD1 (BP5553_00395, A0A370TY12)
  a 1,2-diacyl-sn-glycero-3-phospho-L-serine + H(+) = a 1,2-diacyl-sn-glycero-3-phosphoethanolamine + CO2 [RHEA:20828]

Not placed at a step:
Other members. Genes: BP5553_05357 (A0A370TQY4), BP5553_03282 (A0A370TTT3)
